DUMP biosynthesis in Onchocerca flexuosa

Class: Pyrimidine metabolism. Proteins placed by automatic annotation (unreviewed entries).

Sub-pathway: dUMP from dCTP (dUTP route)
Step 2 of 2: dUTP diphosphatase (EC 3.6.1.23). Genes: X798_02946 (A0A238BZ67)
  dUTP + H2O = dUMP + diphosphate + H(+) [RHEA:10248]
